Fatty acid beta-oxidation in Oceanobacillus zhaokaii

Class: Lipid metabolism. Proteins placed by automatic annotation (unreviewed entries).

Member: 3-hydroxyacyl-CoA dehydrogenase (EC 1.1.1.35). Genes: CUC15_13545 (A0A345PIQ8)
  a (3S)-3-hydroxyacyl-CoA + NAD(+) = a 3-oxoacyl-CoA + NADH + H(+) [RHEA:22432]
